Hexose metabolism in Streptococcus intermedius B196

Class: Carbohydrate metabolism. Proteins placed by automatic annotation (unreviewed entries).

Member: aldose 1-epimerase (EC 5.1.3.3). Genes: galM (SIR_0076, T1ZC40)
  alpha-D-glucose = beta-D-glucose [RHEA:10264]
